Mismatch repair - Xanthomonas dyei
KEGG pathway xdy03430
Organism: Xanthomonas dyei (Prokaryotes > Bacteria > other Gammaproteobacteria > Xanthomonas)
Genes are placed on KEGG's reference pathway by orthology. The organism may not use every step.
Class: Genetic Information Processing > Replication and repair

Genes
* mutS (NYR95_07235): DNA mismatch repair protein MutS [K03555]
* mutL (NYR95_13015): DNA mismatch repair endonuclease MutL [K03572]
* NYR95_11070: UvrD-helicase domain-containing protein [K03657; EC 5.6.2.4]
* uvrD (NYR95_21895): DNA helicase II [K03657; EC 5.6.2.4]
* sbcB (NYR95_09480): exodeoxyribonuclease I [K01141; EC 3.1.11.1]
* xseA (NYR95_13040): exodeoxyribonuclease VII large subunit [K03601; EC 3.1.11.6]
* NYR95_14970: exodeoxyribonuclease VII small subunit [K03602; EC 3.1.11.6]
* recJ (NYR95_10810): single-stranded-DNA-specific exonuclease RecJ [K07462; EC 3.1.-.-]
* ssb (NYR95_15615): single-stranded DNA-binding protein [K03111]
* dnaE (NYR95_08560): DNA polymerase III subunit alpha [K02337; EC 2.7.7.7]
* dnaN (NYR95_00010): DNA polymerase III subunit beta [K02338; EC 2.7.7.7]
* dnaX (NYR95_06105): DNA polymerase III subunit gamma/tau [K02343; EC 2.7.7.7]
* holA (NYR95_15075): DNA polymerase III subunit delta [K02340; EC 2.7.7.7]
* NYR95_06210: DNA polymerase III subunit delta' [K02341; EC 2.7.7.7]
* dnaQ (NYR95_06035): DNA polymerase III subunit epsilon [K02342; EC 2.7.7.7]
* NYR95_04235: DNA polymerase III subunit chi [K02339; EC 2.7.7.7]
* ligA (NYR95_09575): NAD-dependent DNA ligase LigA [K01972; EC 6.5.1.2]
* NYR95_03415: Dam family site-specific DNA-(adenine-N6)-methyltransferase [K06223; EC 2.1.1.72]
* NYR95_13360: DNA adenine methylase [K06223; EC 2.1.1.72]
